DTDP-L-rhamnose biosynthesis in Moorena bouillonii PNG

Class: Carbohydrate biosynthesis. Proteins placed by automatic annotation (unreviewed entries).

Member: dTDP-4-dehydrorhamnose 3,5-epimerase (EC 5.1.3.13). Genes: BJP37_10230 (A0A1U7N088)
  dTDP-4-dehydro-6-deoxy-alpha-D-glucose = dTDP-4-dehydro-beta-L-rhamnose [RHEA:16969]
Other members. Genes: BJP37_06975 (A0A1U7MYP2), BJP37_10225 (A0A1U7N094)
